EMBL GEMs Micromonospora coxensis DSM 45161: Pentose phosphate pathway
Organism: Micromonospora coxensis DSM 45161
10 reactions and 13 genes.
The model file names no subsystems; reactions are grouped by the subsystem or pathway that their identifiers have in BiGG, VMH, KEGG or MetaCyc, so a group may be only a fragment of its pathway.

1. 2-dehydro-3-deoxy-phosphogluconate aldolase, EC 4.1.2.55
   2-Dehydro-3-deoxy-D-gluconate 6-phosphate => Glyceraldehyde 3-phosphate + Pyruvate  (cytosol)
   Genes: WP_088974522.1 or WP_088974865.1

2. Transaldolase, EC 2.2.1.2
   Glyceraldehyde 3-phosphate + Sedoheptulose 7-phosphate <=> D-Erythrose 4-phosphate + D-Fructose 6-phosphate  (cytosol)
   Genes: WP_088979279.1

3. Transketolase, EC 2.2.1.1
   D-Erythrose 4-phosphate + D-Xylulose 5-phosphate <=> D-Fructose 6-phosphate + Glyceraldehyde 3-phosphate  (cytosol)
   Genes: WP_088975123.1 or (WP_088976573.1 and WP_088976574.1)

4. Transketolase, EC 2.2.1.1
   Alpha-D-Ribose 5-phosphate + D-Xylulose 5-phosphate <=> Glyceraldehyde 3-phosphate + Sedoheptulose 7-phosphate  (cytosol)
   Genes: WP_088975123.1 or (WP_088976573.1 and WP_088976574.1)

5. Beta-D-Glucose-6-phosphate NADP+ 1-oxoreductase, EC 1.1.1.49
   NADP+ + Beta D glucose 6 phosphate => 6-phospho-D-glucono-1,5-lactone + H+ + NADPH  (cytosol)
   Genes: WP_088974553.1

6. Glucose 6-phosphate dehydrogenase, EC 1.1.1.49
   D-Glucose 6-phosphate + NADP+ <=> 6-phospho-D-glucono-1,5-lactone + H+ + NADPH  (cytosol)
   Genes: WP_088974553.1 or WP_088975125.1

7. 6-phosphogluconolactonase, EC 3.1.1.31
   6-phospho-D-glucono-1,5-lactone + H2O => 6-Phospho-D-gluconate + H+  (cytosol)
   Genes: WP_088975127.1

8. Phosphogluconate dehydrogenase, EC 1.1.1.44
   6-Phospho-D-gluconate + NADP+ => CO2 + NADPH + D-Ribulose 5-phosphate  (cytosol)
   Genes: WP_088975572.1 or WP_088976701.1

9. Ribulose 5-phosphate 3-epimerase, EC 5.1.3.1
   D-Ribulose 5-phosphate <=> D-Xylulose 5-phosphate  (cytosol)
   Genes: WP_088978499.1

10. Ribose-5-phosphate isomerase, EC 5.3.1.6
   Alpha-D-Ribose 5-phosphate <=> D-Ribulose 5-phosphate  (cytosol)
   Genes: WP_088975657.1

Genes: WP_088974522.1, WP_088974865.1, WP_088974553.1, WP_088975125.1, WP_088975572.1, WP_088976701.1, WP_088975127.1, WP_088978499.1, WP_088975657.1, WP_088979279.1, WP_088975123.1, WP_088976573.1, WP_088976574.1